Pathway: Salivary secretion - Mustela putorius furo (domestic ferret)
KEGG pathway mpuf04970
Organism: Mustela putorius furo (domestic ferret) (Eukaryotes > Animals > Mammals > Carnivora)
Genes are placed on KEGG's reference pathway by orthology. The organism may not use every step.
Class: Organismal Systems > Digestive system

Interactions and regulation (reference wiring, genes placed by orthology):
- L-Noradrenaline activates ADRB2/GOT1L1 and ADRA1A/ADRA1B/ADRA1D.
- ADRB2/GOT1L1 activates GNAS/106003427 [GNAS].
- GNAS/106003427 [GNAS] activates ADCY1 group (ADCY1, ADCY2, ADCY3, ADCY4, ADCY5, ADCY6, ADCY7, ADCY8, ADCY9).
- ADCY1 group activates 3',5'-Cyclic AMP.
- 3',5'-Cyclic AMP activates PRKACA/PRKACB.
- PRKACA/PRKACB acts indirectly on VAMP2.
- ADRA1A/ADRA1B/ADRA1D activates GNAQ.
- GNAQ activates PLCB2 group (PLCB2, PLCB1, PLCB4, PLCB3).
- PLCB2 group activates Diacylglycerol and D-myo-Inositol 1,4,5-trisphosphate.
- Diacylglycerol activates PRKCA/PRKCB/PRKCG.
- D-myo-Inositol 1,4,5-trisphosphate activates ITPR1/ITPR2/ITPR3.
- Acetylcholine activates CHRM3.
- CHRM3 activates GNAQ.
- Calcium cation activates CALM3 group (CALM3, CALML4, CALM2, CALML6, CALM1, 101681170 [CALM], 101681446 [CALM]).
- Calcium cation acts indirectly on KCNN4, KCNMA1, BEST2 and AQP5.
- CALM3 group activates NOS1.
- NOS1 activates Nitric oxide.
- Nitric oxide activates GUCY1A2 group (GUCY1A2, GUCY1A1, GUCY1B1, 101674897 [GUCY1B]).
- GUCY1A2 group activates 3',5'-Cyclic GMP.
- 3',5'-Cyclic GMP activates PRKG1/PRKG2.
- PRKG1/PRKG2 activates CD38/BST1.
- CD38/BST1 activates Cyclic ADP-ribose.
- Cyclic ADP-ribose activates RYR3.
- AQP5 changes state to AQP5.

Genes:
- 101692727: pancreatic alpha-amylase [K01176; EC 3.2.1.1]
- CD38 (101685175): ADP-ribosyl cyclase/cyclic ADP-ribose hydrolase 1 [K01242; EC 3.2.2.6, 2.4.99.20]
- FXYD2 (101671400): uncharacterized protein LOC101671400 isoform X1 [K01538]
- ATP1A3 (101677161): sodium/potassium-transporting ATPase subunit alpha-3 [K01539; EC 7.2.2.13]
- ATP1A2 (101678357): sodium/potassium-transporting ATPase subunit alpha-2 [K01539; EC 7.2.2.13]
- ATP1A4 (101678857): sodium/potassium-transporting ATPase subunit alpha-4 isoform X1 [K01539; EC 7.2.2.13]
- ATP1A1 (101689482): sodium/potassium-transporting ATPase subunit alpha-1 isoform X2 [K01539; EC 7.2.2.13]
- ATP1B1 (101677205): sodium/potassium-transporting ATPase subunit beta-1 [K01540]
- ATP1B2 (101679289): sodium/potassium-transporting ATPase subunit beta-2 [K01540]
- ATP1B4 (101681278): protein ATP1B4 isoform X1 [K01540]
- ATP1B3 (101693106): sodium/potassium-transporting ATPase subunit beta-3 [K01540]
- CALM3 (101674862): calmodulin [K02183]
- CALML4 (101674924): LOW QUALITY PROTEIN: calmodulin-like protein 4 [K02183]
- 101681170: calmodulin-like [K02183]
- 101681446: calmodulin-like protein 3 [K02183]
- CALM2 (101683659): calmodulin [K02183]
- CALML6 (101688912): calmodulin-like protein 6 isoform X1 [K02183]
- CALM1 (101691254): calmodulin [K02183]
- PRKCA (101679339): protein kinase C alpha type isoform X1 [K02677; EC 2.7.11.13]
- CHRM3 (101670723): muscarinic acetylcholine receptor M3 [K04131]
- ADRA1A (101685495): alpha-1A adrenergic receptor isoform X1 [K04135]
- ADRA1B (101675037): alpha-1B adrenergic receptor [K04136]
- ADRA1D (101680940): alpha-1D adrenergic receptor [K04137]
- ADRB2 (101694145): beta-2 adrenergic receptor [K04142]
- GOT1L1 (101671853): adrenergic receptor beta-3 [K04143]
- PRKACA (101681986): cAMP-dependent protein kinase catalytic subunit alpha isoform X1 [K04345; EC 2.7.11.11]
- PRKACB (101692436): cAMP-dependent protein kinase catalytic subunit beta isoform X1 [K04345; EC 2.7.11.11]
- GNAS (101694142): guanine nucleotide-binding protein G(s) subunit alpha [K04632]
- 106003427: guanine nucleotide-binding protein G(s) subunit alpha [K04632]
- GNAQ (101674115): guanine nucleotide-binding protein G(q) subunit alpha isoform X1 [K04634]
- KCNMA1 (101692757): potassium large conductance calcium-activated channel subfamily M alpha member 1 [K04936]
- KCNN4 (101690510): potassium intermediate/small conductance calcium-activated channel subfamily N member 4 [K04945]
- ITPR1 (101677799): inositol 1,4,5-trisphosphate receptor type 1 isoform X1 [K04958]
- ITPR2 (101684131): inositol 1,4,5-trisphosphate receptor type 2 [K04959]
- ITPR3 (101688102): inositol 1,4,5-trisphosphate receptor type 3 [K04960]
- RYR3 (101679745): ryanodine receptor 3 isoform X1 [K04963]
- TRPV6 (101681448): transient receptor potential cation channel subfamily V member 6 [K04975]
- SLC9A1 (101671364): sodium/hydrogen exchanger 1 [K05742]
- ATP2B2 (101683196): plasma membrane calcium-transporting ATPase 2 isoform X1 [K05850; EC 7.2.2.10]
- ATP2B1 (101686157): plasma membrane calcium-transporting ATPase 1 isoform X1 [K05850; EC 7.2.2.10]
- ATP2B4 (101688195): plasma membrane calcium-transporting ATPase 4 isoform X1 [K05850; EC 7.2.2.10]
- ATP2B3 (101692722): plasma membrane calcium-transporting ATPase 3 isoform X1 [K05850; EC 7.2.2.10]
- PLCB2 (101673753): 1-phosphatidylinositol 4,5-bisphosphate phosphodiesterase beta-2 isoform X1 [K05858; EC 3.1.4.11]
- PLCB1 (101678347): 1-phosphatidylinositol 4,5-bisphosphate phosphodiesterase beta-1 isoform X2 [K05858; EC 3.1.4.11]
- PLCB4 (101679345): 1-phosphatidylinositol 4,5-bisphosphate phosphodiesterase beta-4 isoform X1 [K05858; EC 3.1.4.11]
- PLCB3 (101687768): 1-phosphatidylinositol 4,5-bisphosphate phosphodiesterase beta-3 [K05858; EC 3.1.4.11]
- PRKG1 (101687177): cGMP-dependent protein kinase 1 isoform X1 [K07376; EC 2.7.11.12]
- ADCY1 (101676834): adenylate cyclase type 1 isoform X1 [K08041; EC 4.6.1.1]
- ADCY2 (101674868): LOW QUALITY PROTEIN: adenylate cyclase type 2 [K08042; EC 4.6.1.1]
- ADCY3 (101671296): adenylate cyclase type 3 isoform X1 [K08043; EC 4.6.1.1]
- ADCY4 (101676211): adenylate cyclase type 4 isoform X1 [K08044; EC 4.6.1.1]
- ADCY5 (101673819): adenylate cyclase type 5 [K08045; EC 4.6.1.1]
- ADCY6 (101676713): adenylate cyclase type 6 [K08046; EC 4.6.1.1]
- ADCY7 (101684190): adenylate cyclase type 7 isoform X1 [K08047; EC 4.6.1.1]
- ADCY8 (101693988): adenylate cyclase type 8 isoform X1 [K08048; EC 4.6.1.1]
- ADCY9 (101680942): adenylate cyclase type 9 [K08049; EC 4.6.1.1]
- AQP5 (101679366): aquaporin-5 [K09867]
- SLC12A2 (101676823): solute carrier family 12 member 2 [K10951]
- GUCY1A2 (101670675): guanylate cyclase soluble subunit alpha-2 [K12318; EC 4.6.1.2]
- GUCY1A1 (101690428): guanylate cyclase soluble subunit alpha-3 [K12318; EC 4.6.1.2]
- 101674897: guanylate cyclase soluble subunit beta-2-like [K12319; EC 4.6.1.2]
- GUCY1B1 (101691853): guanylate cyclase soluble subunit beta-1 isoform X1 [K12319; EC 4.6.1.2]
- LPO (101694000): lactoperoxidase [K12550; EC 1.11.1.7]
- NOS1 (101692439): nitric oxide synthase, brain isoform X1 [K13240; EC 1.14.13.39]
- VAMP2 (101694420): vesicle-associated membrane protein 2 [K13504]
- SLC4A2 (101678519): anion exchange protein 2 isoform X1 [K13855]
- BEST2 (101682953): bestrophin-2 [K13879]
- 101673853: cystatin-C [K13899]
- MUC5AC (101682313): mucin-5 [K13908]
- MUC5B (106006548): mucin-5 [K13908]
- MUC7 (101688031): mucin-7 [K13909]
- 101682673: deleted in malignant brain tumors 1 protein [K13912]
- 101678467: lysozyme C, milk isozyme [K13915; EC 3.2.1.17]
- LYZ (101688749): lysozyme C [K13915; EC 3.2.1.17]
- CAMP (101677996): cathelicidin antimicrobial peptide [K13916]
- BST1 (101684892): ADP-ribosyl cyclase\/cyclic ADP-ribose hydrolase 2 [K18152; EC 3.2.2.6, 2.4.99.20]
- PRKG2 (101673181): cGMP-dependent protein kinase 2 isoform X1 [K19477; EC 2.7.11.12]
- PRKCB (101680372): protein kinase C beta type isoform X1 [K19662; EC 2.7.11.13]
- PRKCG (101671536): protein kinase C gamma type [K19663; EC 2.7.11.13]
